MapMan bin: Cell division > meiotic recombination > DNA strand exchange > HOP2-MND1 presynaptic filament stabilization complex > component *(MND1)
Species: Solanum tuberosum
Database: MapMan bin assignment (Mercator4 v7, UniTato)
Identifier: 12.3.4.4.1
Parent bin: Cell division > meiotic recombination > DNA strand exchange > HOP2-MND1 presynaptic filament stabilization complex

Genes assigned to this bin (1):
- Soltu.DM.12G025650
